S-methylmethionine cycle

Organism: Digitaria exilis
Source: Plant Reactome R-DEX-1119349; GO: S-methylmethionine cycle (GO:0033528)

Inferred computationally, by protein orthology, from the curated rice pathway; names of forms and residue numbers follow that pathway's proteins.

Parent pathway: Amino acid metabolism

Steps in order:

Reaction 1: S-methyl-L-methionine+L-homocysteine->L-methionine
Inputs: LHCYS + SMM
Outputs: L-Met
Compartment: cytosol
Catalysed by: homocysteine S-methyltransferase, S-adenosylmethionine-homocysteine S-methyltransferase activity (EC 2.1.1.10)
Where:
  LHCYS = L-homocysteine
  SMM = S-methyl-L-methionine zwitterion
  L-Met = L-methionine zwitterion
  homocysteine S-methyltransferase = any of Homologues of homocysteine S-methyltransferase protein (LOC_OS03G12110.1), Homologues of homocysteine S-methyltransferase protein (LOC_OS12G41390.1)
  Homologues of homocysteine S-methyltransferase protein (LOC_OS03G12110.1) = any of Dexi9A01G0042780, Dexi9B01G0041890
  Homologues of homocysteine S-methyltransferase protein (LOC_OS12G41390.1) = any of Dexi3A01G0034830, Dexi3B01G0036600
Follows, from another pathway: cystathionine beta-lyase (in Methionine biosynthesis II)
Next: step 2

Reaction 2: Methionine S-methyltransferase
Inputs: L-Met + AdoMet
Outputs: AdoHcy + SMM
Compartment: cytosol
Catalysed by: Homologues of methionine S-methyltransferase (LOC_OS05G01470.1), methionine S-methyltransferase activity (EC 2.1.1.12)
Where:
  AdoMet = S-adenosyl-L-methionine zwitterion
  AdoHcy = S-adenosyl-L-homocysteine zwitterion
  Homologues of methionine S-methyltransferase (LOC_OS05G01470.1) = any of Dexi3B01G0007930, Dexi3B01G0007950, Dexi3A01G0007960
Next: step 1

Members (7): Dexi3A01G0007960, Dexi3A01G0034830, Dexi3B01G0007930, Dexi3B01G0007950, Dexi3B01G0036600, Dexi9A01G0042780, Dexi9B01G0041890